glyoxylate cycle

Organism: Zea mays CML333
Source: MaizeGDB_E2P2_CML333 E2P2 pathway table (computationally predicted pathway/genome database)

Identifier: GLYOXYLATE-BYPASS
Synonyms: glyoxylate bypass; glyoxylate shunt
Pathway class: Generation of Precursor Metabolites and Energy
Part of: superpathway of glyoxylate cycle and fatty acid degradation
Linked pathways: acetyl-CoA -> pyruvate decarboxylation to acetyl CoA; succinate -> Biosynthesis
Evidence in the reference record: experimental

Summary (from the reference record of this pathway):
General Information: The glyoxylate cycle is involved primarily in the conversion of lipids into carbohydrates, which occurs in germinating oil seeds (for an overview, see superpathway of glyoxylate cycle and fatty acid degradation). This pathway is essentially a modified version of the TCA cycle (see TCA cycle II (plants and fungi)) that bypasses those steps in the cycle that lead to a loss of CO2. This pathway uses a two-step bypass (compared to the TCA cycle), which converts D-isocitrate to form succinate and (S)-malate via the formation of glyoxylate. The two enzymes responsible for this bypass are isocitrate lyase (EC 4.1.3.1) and malate synthase (EC 2.3.3.9).

Steps:
1. acetyl-CoA + H2O + oxaloacetate => citrate + coenzyme A + H+ (EC 2.3.3.3, 2.3.3.16, 2.3.3.1; CITSYN-RXN)
   enzyme: citrate (Re)-synthase, encoded by Zm00026ab208470, Zm00026ab208480, Zm00026ab239010, Zm00026ab241900
   follows step 6
2. citrate <=> cis-aconitate + H2O (EC 4.2.1.3; ACONITATEDEHYDR-RXN)
   no enzyme is linked to this step in the database
3. cis-aconitate + H2O <=> D-threo-isocitrate (EC 4.2.1.3; ACONITATEHYDR-RXN)
   no enzyme is linked to this step in the database
4. D-threo-isocitrate => glyoxylate + succinate (EC 4.1.3.1; ISOCIT-CLEAV-RXN)
   enzyme: isocitrate lyase, encoded by Zm00026ab326940
5. acetyl-CoA + H2O + glyoxylate => H+ + (S)-malate + coenzyme A (EC 2.3.3.9; MALSYN-RXN)
   enzyme: malate synthase, encoded by Zm00026ab079340
6. (S)-malate + NAD+ <=> oxaloacetate + NADH + H+ (EC 1.1.1.37; MALATE-DEH-RXN)
   enzyme: (S)-malate dehydrogenase (NAD(+), oxaloacetate-forming), encoded by Zm00026ab040720, Zm00026ab045730, Zm00026ab059270, Zm00026ab074490, Zm00026ab134700, Zm00026ab155770, Zm00026ab159340, Zm00026ab181000, Zm00026ab224370, Zm00026ab299730, Zm00026ab331600, Zm00026ab347560

Genes (18): Zm00026ab208470, Zm00026ab208480, Zm00026ab239010, Zm00026ab241900, Zm00026ab326940, Zm00026ab079340, Zm00026ab040720, Zm00026ab045730, Zm00026ab059270, Zm00026ab074490, Zm00026ab134700, Zm00026ab155770, Zm00026ab159340, Zm00026ab181000, Zm00026ab224370, Zm00026ab299730, Zm00026ab331600, Zm00026ab347560
